Pantothenate biosynthesis III

Organism: Nelumbo nucifera
Source: Plant Reactome R-NNU-1119568; GO: pantothenate biosynthetic process (GO:0015940)

Inferred computationally, by protein orthology, from the curated rice pathway; names of forms and residue numbers follow that pathway's proteins.

Parent pathway: Cofactor biosyntheses

Steps:

1. pantoyl lactone+beta-alanine->pantothenate
Inputs: pantoyl lactone + b-Ala
Outputs: PanK
Location: cytosol
Catalysed by: Homologues of pantoate--beta-alanine ligase (LOC_OS03G63490.1), pantoate-beta-alanine ligase activity (EC 6.3.2.1)
Where:
  pantoyl lactone = (R)-pantolactone
  b-Ala = beta-alanine zwitterion
  PanK = (R)-pantothenate
  Homologues of pantoate--beta-alanine ligase (LOC_OS03G63490.1) = any of NNU_16756-RA, NNU_04086-RA
Leads on, in another pathway, to: Pantothenate kinase (in Pantothenate and coenzyme A biosynthesis III)

Participating genes (2): NNU_04086-RA, NNU_16756-RA